Organism: Malonomonas rubra DSM 5091. Proteins placed by automatic annotation (unreviewed entries).

Member: phosphatidylglycerol--prolipoprotein diacylglyceryl transferase (EC 2.5.1.145). Genes: lgt (SAMN02745165_00470, A0A1M6CBX7)
  L-cysteinyl-[prolipoprotein] + a 1,2-diacyl-sn-glycero-3-phospho-(1'-sn-glycerol) = an S-1,2-diacyl-sn-glyceryl-L-cysteinyl-[prolipoprotein] + sn-glycerol 1-phosphate + H(+) [RHEA:56712]

Pathway: lipoprotein biosynthesis (diacylglyceryl transfer) (protein modification) in Malonomonas rubra DSM 5091.
